Organism: Aquipseudomonas alcaligenes NBRC 14159. Proteins placed by automatic annotation (unreviewed entries).

Member: dTDP-4-dehydrorhamnose reductase (EC 1.1.1.133). Genes: PA6_017_00160 (U2ZN50), rfbD (PA6_035_00010, U2ZT42)
  dTDP-beta-L-rhamnose + NADP(+) = dTDP-4-dehydro-beta-L-rhamnose + NADPH + H(+) [RHEA:21796]

Pathway: LPS O-antigen biosynthesis (bacterial outer membrane biogenesis) in Aquipseudomonas alcaligenes NBRC 14159.
